Pathway: Ubiquinone and other terpenoid-quinone biosynthesis - Ignatzschineria larvae
KEGG pathway ilv00130
Organism: Ignatzschineria larvae (Prokaryotes > Bacteria > other Gammaproteobacteria > Ignatzschineria)
The steps and any description are KEGG's general ones. This genome's genes are matched to them by orthology.
Only part of this genome's gene assignments is listed here.
Class: Metabolism > Metabolism of cofactors and vitamins

Ubiquinone biosynthesis, prokaryotes, chorismate (+ polyprenyl-PP) => ubiquinol (module M00117, partly present)
1. Chorismate <=> 4-Hydroxybenzoate. Reaction R01302.
2. 4-Hydroxybenzoate + all-trans-Polyprenyl diphosphate => 4-Hydroxy-3-polyprenylbenzoate. all-trans-Polyprenyl diphosphate + 4-Hydroxybenzoate <=> 4-Hydroxy-3-polyprenylbenzoate + Diphosphate (R05000, EC 2.5.1.39). Catalysed by 4-hydroxybenzoate polyprenyltransferase: ubiA (WMO13_09360).
3. 4-Hydroxy-3-polyprenylbenzoate => 2-Polyprenylphenol. 2-Polyprenylphenol + CO2 <=> 4-Hydroxy-3-polyprenylbenzoate (R04985, EC 4.1.1.98). Catalysed by 4-hydroxy-3-polyprenylbenzoate decarboxylase: ubiD (WMO13_10490).
4. 2-Polyprenylphenol => 2-Polyprenyl-6-hydroxyphenol. Reaction R08768.
5. 2-Polyprenyl-6-hydroxyphenol => 2-Polyprenyl-6-methoxyphenol. 2-Polyprenyl-6-hydroxyphenol + S-Adenosyl-L-methionine <=> 2-Polyprenyl-6-methoxyphenol + S-Adenosyl-L-homocysteine (R08769, EC 2.1.1.222). Catalysed by 2-polyprenyl-6-hydroxyphenyl methylase / 3-demethylubiquinone-9 3-methyltransferase: ubiG (WMO13_02780).
6. 2-Polyprenyl-6-methoxyphenol => 2-Methoxy-6-all-trans-polyprenyl-1,4-benzoquinol. 2-Polyprenyl-6-methoxyphenol + Oxygen <=> 2-Methoxy-6-all-trans-polyprenyl-1,4-benzoquinol + H2O (R12658, EC 1.14.13.-). Catalysed by 2-octaprenyl-6-methoxyphenol hydroxylase: WMO13_08380.
7. 2-Methoxy-6-all-trans-polyprenyl-1,4-benzoquinol => 5-Methoxy-2-methyl-3-(all-trans-polyprenyl)benzene-1,4-diol. S-Adenosyl-L-methionine + 2-Methoxy-6-all-trans-polyprenyl-1,4-benzoquinol <=> S-Adenosyl-L-homocysteine + 5-Methoxy-2-methyl-3-(all-trans-polyprenyl)benzene-1,4-diol (R09737, EC 2.1.1.201). Catalysed by demethylmenaquinone methyltransferase / 2-methoxy-6-polyprenyl-1,4-benzoquinol methylase: ubiE (WMO13_01655).
8. 5-Methoxy-2-methyl-3-(all-trans-polyprenyl)benzene-1,4-diol => 3-Demethylubiquinol. Reaction R12067.
9. 3-Demethylubiquinol => Ubiquinol. S-Adenosyl-L-methionine + 3-Demethylubiquinol <=> S-Adenosyl-L-homocysteine + Ubiquinol (R12657, EC 2.1.1.64). Catalysed by 2-polyprenyl-6-hydroxyphenyl methylase / 3-demethylubiquinone-9 3-methyltransferase: ubiG.

Further reactions
- Demethylmenaquinol => Menaquinol. Demethylmenaquinol + S-Adenosyl-L-methionine <=> Menaquinol + S-Adenosyl-L-homocysteine (R09736, EC 2.1.1.163). Catalysed by demethylmenaquinone methyltransferase / 2-methoxy-6-polyprenyl-1,4-benzoquinol methylase: ubiE.
- 2-Polyprenyl-6-methoxyphenol + Oxygen <=> 2-Polyprenyl-6-methoxy-1,4-benzoquinone + H2O (R08773, EC 1.14.13.-). Catalysed by 2-octaprenyl-6-methoxyphenol hydroxylase: WMO13_08380.
- 2-Polyprenyl-6-methoxy-1,4-benzoquinone + S-Adenosyl-L-methionine <=> 2-Polyprenyl-3-methyl-6-methoxy-1,4-benzoquinone + S-Adenosyl-L-homocysteine (R08774). Catalysed by demethylmenaquinone methyltransferase / 2-methoxy-6-polyprenyl-1,4-benzoquinol methylase: ubiE.
